Pathway: Histidine metabolism - Aliarcobacter butzleri RM4018
KEGG pathway abu00340
Organism: Aliarcobacter butzleri RM4018 (Prokaryotes > Bacteria > Campylobacterota > Aliarcobacter)
Projected from a reference pathway through KEGG orthologs, so not all of it need apply to this organism.
Class: Metabolism > Amino acid metabolism

## Histidine biosynthesis, PRPP => histidine (module M00026, complete in this genome)
Step 1: 5-Phospho-alpha-D-ribose 1-diphosphate <=> 1-(5-Phospho-D-ribosyl)-ATP. 1-(5-Phospho-D-ribosyl)-ATP + Diphosphate <=> ATP + 5-Phospho-alpha-D-ribose 1-diphosphate (R01071, EC 2.4.2.17). Catalysed by ATP phosphoribosyltransferase: hisG (Abu_0322).
Step 2: 1-(5-Phospho-D-ribosyl)-ATP => Phosphoribosyl-AMP. 1-(5-Phospho-D-ribosyl)-ATP + H2O <=> Phosphoribosyl-AMP + Diphosphate (R04035, EC 3.6.1.31). Catalysed by phosphoribosyl-AMP cyclohydrolase / phosphoribosyl-ATP pyrophosphohydrolase: hisI (Abu_0121).
Step 3: Phosphoribosyl-AMP => 5-(5-Phospho-D-ribosylaminoformimino)-1-(5-phosphoribosyl)-imidazole-4-carboxamide. Phosphoribosyl-AMP + H2O <=> 5-(5-Phospho-D-ribosylaminoformimino)-1-(5-phosphoribosyl)-imidazole-4-carboxamide (R04037, EC 3.5.4.19). Catalysed by phosphoribosyl-AMP cyclohydrolase / phosphoribosyl-ATP pyrophosphohydrolase: hisI.
Step 4: 5-(5-Phospho-D-ribosylaminoformimino)-1-(5-phosphoribosyl)-imidazole-4-carboxamide <=> N-(5'-Phospho-D-1'-ribulosylformimino)-5-amino-1-(5''-phospho-D-ribosyl)-4-imidazolecarboxamide (R04640, EC 5.3.1.16). Catalysed by phosphoribosylformimino-5-aminoimidazole carboxamide ribotide isomerase: hisA (Abu_0473).
Step 5: N-(5'-Phospho-D-1'-ribulosylformimino)-5-amino-1-(5''-phospho-D-ribosyl)-4-imidazolecarboxamide => D-erythro-1-(Imidazol-4-yl)glycerol 3-phosphate. N-(5'-Phospho-D-1'-ribulosylformimino)-5-amino-1-(5''-phospho-D-ribosyl)-4-imidazolecarboxamide + L-Glutamine <=> D-erythro-1-(Imidazol-4-yl)glycerol 3-phosphate + 1-(5'-Phosphoribosyl)-5-amino-4-imidazolecarboxamide + L-Glutamate (R04558, EC 4.3.2.10). Catalysed by imidazole glycerol-phosphate synthase subunit HisF: hisF1 (Abu_0054), hisF2 (Abu_0672), hisF3 (Abu_0690); imidazole glycerol-phosphate synthase subunit HisH: hisH1 (Abu_0475), hisH2 (Abu_0671), hisH3 (Abu_0689).
Step 6: D-erythro-1-(Imidazol-4-yl)glycerol 3-phosphate => 3-(Imidazol-4-yl)-2-oxopropyl phosphate. D-erythro-1-(Imidazol-4-yl)glycerol 3-phosphate <=> 3-(Imidazol-4-yl)-2-oxopropyl phosphate + H2O (R03457, EC 4.2.1.19). Catalysed by imidazoleglycerol-phosphate dehydratase: hisB (Abu_0977).
Step 7: 3-(Imidazol-4-yl)-2-oxopropyl phosphate <=> L-Histidinol phosphate. L-Histidinol phosphate + 2-Oxoglutarate <=> 3-(Imidazol-4-yl)-2-oxopropyl phosphate + L-Glutamate (R03243, EC 2.6.1.9). Catalysed by histidinol-phosphate aminotransferase: hisC (Abu_2138).
Step 8: L-Histidinol phosphate => L-Histidinol. L-Histidinol phosphate + H2O <=> L-Histidinol + Orthophosphate (R03013, EC 3.1.3.15). Catalysed by histidinol-phosphatase (PHP family): hisJ (Abu_1904).
Step 9: L-Histidinol => L-Histidinal. L-Histidinol + NAD+ <=> L-Histidinal + NADH + H+ (R03012, EC 1.1.1.23). Catalysed by histidinol dehydrogenase: hisD (Abu_0384).
Step 10: L-Histidinal => L-Histidine. L-Histidinal + H2O + NAD+ <=> L-Histidine + NADH + H+ (R01163, EC 1.1.1.23). Catalysed by histidinol dehydrogenase: hisD.

## Modules complete in this genome
* Histidine biosynthesis, PRPP => histidine (M00026)
